Organism: Brassica oleracea
Source: MapMan bin assignment (PLAZA 5.0)

Genes assigned to this bin (1):
- BolC9t59763H

MapMan bin: Cellular respiration > glycolysis > methylglyoxal degradation > D-lactate dehydrogenase
Identifier: 2.1.2.4
Parent bin: Cellular respiration > glycolysis > methylglyoxal degradation
